# Biosynthesis of various plant secondary metabolites - Paenibacillus cellulosilyticus
KEGG pathway pcel00999
Organism: Paenibacillus cellulosilyticus (Prokaryotes > Bacteria > Bacilli > Paenibacillus)
Derived from the reference map by orthology, which does not show that the pathway is active here.
Class: Metabolism > Biosynthesis of other secondary metabolites

Reactions
L-Methionine => S-Adenosyl-L-methionine. Orthophosphate + Diphosphate + S-Adenosyl-L-methionine <=> ATP + L-Methionine + H2O (R00177, EC 2.5.1.6). Catalysed by S-adenosylmethionine synthetase: HUB94_27095.
cis-beta-D-Glucosyl-2-hydroxycinnamate => cis-2-Hydroxycinnamate. cis-beta-D-Glucosyl-2-hydroxycinnamate + H2O <=> cis-2-Hydroxycinnamate + D-Glucose (R04998, EC 3.2.1.21). Catalysed by beta-glucosidase: HUB94_05180, HUB94_07265, HUB94_12580, HUB94_15185, bglX (HUB94_21020), bglX (HUB94_21775), HUB94_24845; beta-glucosidase: HUB94_07305, HUB94_12890.
3-Dehydroshikimate => 3,5-Dehydroshikimate. 3-Dehydroshikimate + NADP+ <=> 3,5-Dehydroshikimate + NADPH + H+ (R12885, EC 1.1.1.25). Catalysed by shikimate dehydrogenase: aroE (HUB94_01980).

Compounds on the reference map, across all species
S-Adenosyl-L-methionine; Acetyl-CoA; Oxaloacetate; L-Aspartate; L-Methionine; Phosphoenolpyruvate; L-Tryptophan; L-Phenylalanine; L-Tyrosine; Malonyl-CoA; Anthranilate; Agmatine; p-Coumaroyl-CoA; Chorismate; Prephenate; Caffeoyl-CoA; Geranylgeranyl diphosphate; Feruloyl-CoA; trans-Cinnamate; trans,trans-Farnesyl diphosphate; Indole; Shikimate; Coniferyl alcohol; Squalene; Bergaptol; Xanthotoxol; (S)-2,3-Epoxysqualene; 1-O-Galloyl-beta-D-glucose; 3-(2-Hydroxyphenyl)propanoate; Gallate; Scopolin; Bergapten; Scopoletin; trans-2-Hydroxycinnamate; Xanthotoxin; Isopimpinellin; Dihydrocoumarin; 3-Dehydroshikimate; 5-Hydroxyxanthotoxin; Indoleglycerol phosphate; p-Coumaroylagmatine; Pentagalloylglucose; DIMBOA-glucoside; trans-beta-D-Glucosyl-2-hydroxycinnamate; Nicotianamine; (+)-Pinoresinol; cis-2-Hydroxycinnamate; cis-beta-D-Glucosyl-2-hydroxycinnamate; Coumarin; Zeaxanthin; Dronabinol; Cannabidiol; Gramine; Hordatine A; Hordatine B; Crocetin; Crocin; beta-Amyrin; Echinocystic acid; Ginsenoside Rg1; Quillaic acid; Angelicin; Esculetin; Fraxetin; Marmesin; Psoralen; Scoparone; Umbelliferone; Deoxypodophyllotoxin; Dihydroanhydropodorhizol; Lariciresinol; Matairesinol; Cannabidiolic acid; Podophyllotoxin; 3-Hydroxyindolin-2-one; Indolin-2-one; 2'-Deoxymugineic acid; 3''-Deamino-3''-oxonicotianamine; Mugineic acid; 3-Epihydroxymugineic acid; 3-Epihydroxy-2'-deoxymugineic acid; HBOA; DIBOA; DIBOA-glucoside; Picrocrocin; Safranal; Oleanolic acid; trans-Crocetin (beta-D-glucosyl) (beta-D-gentibiosyl) ester; TRIBOA-glucoside; Isoscopoletin; Osthenol; Demethylsuberosin; Secoisolariciresinol; Feruloylagmatine; (+)-Columbianetin; Crocetin dialdehyde; (3S)-3-Hydroxycyclocitral; Dammarenediol-II; beta-D-Glucosyl crocetin; Bis(beta-D-glucosyl) crocetin; beta-D-Gentiobiosyl crocetin; Cannabigerolate; 3,5,7-Trioxododecanoyl-CoA; 2,4-Dihydroxy-6-pentylbenzoate; (-)-Lariciresinol; (-)-Pinoresinol; (+)-Secoisolariciresinol; Ginsenoside Rb1; Protopanaxadiol; Protopanaxatriol; Ginsenoside Rd; Ginsenoside Rg3; Ginsenoside F2; Ginsenoside F1; beta-Citraurin; Bursehernin; (-)-5'-Demethylyatein; Pluviatolide; 6-Hydroxyferuloyl-CoA; 3-(Aminomethyl)indole; (1H-Indol-3-yl)-N-methylmethanamine; Delta9-Tetrahydrocannabinolate; Sideretin; 2,4-Dihydroxycinnamoyl-CoA; Ginsenoside C-K; (20S)-Ginsenoside Rh2; Ginsenoside Rh1; Bergamottin; Epoxybergamottin; 6',7'-Dihydroxybergamottin; 3,5-Dehydroshikimate; 5,8-Dihydroxypsoralen; 8-Hydroxybergapten; 6,7,8-Trihydroxycoumarin; Quillaic acid 3-O-beta-D-glucuronide; Quillaic acid 3-O-beta-D-galactosyl-1,2-beta-D-glucuronide; Quillaic acid 3-O-beta-D-xylosyl-1,3-(beta-D-galactosyl-1,2)-beta-D-glucuronide; Quillaic acid 3-O-alpha-L-rhamnosyl-1,3-(beta-D-galactosyl-1,2)-beta-D-glucuronide; Quillaic acid 3-O-beta-D-xylosyl-1,3-(beta-D-galactosyl-1,2)-beta-D-glucuronide-28-O-beta-D-fucoside; Quillaic acid 3-O-alpha-L-rhamnosyl-1,3-(beta-D-galactosyl-1,2)-beta-D-glucuronide-28-O-beta-D-fucoside; Quillaic acid 3-O-beta-D-xylosyl-1,3-(beta-D-galactosyl-1,2)-beta-D-glucuronide-28-O-alpha-L-rhamnosyl-1,2-beta-D-fucoside; Quillaic acid 3-O-alpha-L-rhamnosyl-1,3-(beta-D-galactosyl-1,2)-beta-D-glucuronide-28-O-alpha-L-rhamnosyl-1,2-beta-D-fucoside; Quillaic acid 3-O-beta-D-xylosyl-1,3-(beta-D-galactosyl-1,2)-beta-D-glucuronide-28-O-beta-D-xylosyl-1,4-alpha-L-rhamnosyl-1,2-beta-D-fucoside; Quillaic acid 3-O-alpha-L-rhamnosyl-1,3-(beta-D-galactosyl-1,2)-beta-D-glucuronide-28-O-beta-D-xylosyl-1,4-alpha-L-rhamnosyl-1,2-beta-D-fucoside; Quillaic acid 3-O-beta-D-xylosyl-1,3-(beta-D-galactosyl-1,2)-beta-D-glucuronide-28-O-beta-D-xylosyl-1,3-beta-D-xylosyl-1,4-alpha-L-rhamnosyl-1,2-beta-D-fucoside; Quillaic acid 3-O-alpha-L-rhamnosyl-1,3-(beta-D-galactosyl-1,2)-beta-D-glucuronide-28-O-beta-D-xylosyl-1,3-beta-D-xylosyl-1,4-alpha-L-rhamnosyl-1,2-beta-D-fucoside; Quillaic acid 3-O-beta-D-xylosyl-1,3-(beta-D-galactosyl-1,2)-beta-D-glucuronide-28-O-beta-D-apiosyl-1,3-beta-D-xylosyl-1,4-alpha-L-rhamnosyl-1,2-beta-D-fucoside; Quillaic acid 3-O-alpha-L-rhamnosyl-1,3-(beta-D-galactosyl-1,2)-beta-D-glucuronide-28-O-beta-D-apiosyl-1,3-beta-D-xylosyl-1,4-alpha-L-rhamnosyl-1,2-beta-D-fucoside; Quillaic acid 3-O-beta-D-xylosyl-1,3-(beta-D-galactosyl-1,2)-beta-D-glucuronide 28-O-beta-D-apiosyl-1,3-beta-D-xylosyl-1,4-(beta-D-glucosyl-1,3)-alpha-L-rhamnosyl-1,2-(alpha-L-rhamnosyl-1,3)-4-O-acetyl-beta-D-fucoside

Related pathways
Glycolysis / Gluconeogenesis; Citrate cycle (TCA cycle); Cysteine and methionine metabolism; Phenylalanine, tyrosine and tryptophan biosynthesis; Terpenoid backbone biosynthesis
